Organism: Secale cereale
Source: MapMan bin assignment (PLAZA 5.0)

Genes assigned to this bin (1):
- GWHGASIY014429

MapMan bin: Solute transport > carrier-mediated transport > BART superfamily > BASS family > small solute transporter (BASS)
Identifier: 24.2.5.1.2
Parent bin: Solute transport > carrier-mediated transport > BART superfamily > BASS family
